D-tagatose 6-phosphate degradation in Anaerospora hongkongensis

Class: Carbohydrate metabolism. Proteins placed by automatic annotation (unreviewed entries).

Sub-pathway: D-glyceraldehyde 3-phosphate and glycerone phosphate from D-tagatose 6-phosphate
Step 1 of 2: tagatose-6-phosphate kinase (EC 2.7.1.144). Genes: EV210_102190 (A0A4R1Q9E4)
  D-tagatofuranose 6-phosphate + ATP = D-tagatofuranose 1,6-bisphosphate + ADP + H(+) [RHEA:12420]
